RNA biosynthesis > RNA polymerase II-dependent transcription > transcription termination > R-loop removal > ribonuclease (RNH1)
Elaeis guineensis, MapMan bin assignment (PLAZA 5.0)

Identifier: 15.3.6.2.2
Parent bin: RNA biosynthesis > RNA polymerase II-dependent transcription > transcription termination > R-loop removal

Genes assigned to this bin (1):
- p5.00_sc00129_p0031
